Polypeptide chain elongation in Marinobacter santoriniensis NKSG1

Class: Protein biosynthesis. Proteins placed by automatic annotation (unreviewed entries).

Other members. Genes: efp (MSNKSG1_09343, M7CQZ0)
